Clusters of the STRING functional association network
Organism: Halomonas sp. Soap

Mixed, incl. Spore coat protein U, and Immunoglobulin-like fold: AQU81139.1 (Hypothetical protein); AQU81357.1 (DUF3298 domain-containing protein); AQU85063.1 (Outer membrane porin); AQU81727.1 (Hypothetical protein); AQU81819.1 (Hypothetical protein); AQU81820.1 (Hypothetical protein); AQU81821.1 (Hypothetical protein); AQU81823.1 (Mechanosensitive ion channel protein MscS); AQU81899.1 (Hypothetical protein); AQU81900.1 (Hypothetical protein); AQU81901.1 (Hypothetical protein); AQU85085.1 (Hypothetical protein); AQU81902.1 (Hypothetical protein); AQU82214.1 (Hypothetical protein); AQU82343.1 (Hypothetical protein); AQU82652.1 (yfeABCD locus regulator); AQU82901.1 (Hypothetical protein); AQU82902.1 (Transcriptional regulator); AQU83866.1 (Hypothetical protein); AQU84423.1 (TIGR01666 family membrane protein)
Mixed, incl. Spore coat protein U, and Immunoglobulin-like fold: AQU81139.1 (Hypothetical protein); AQU81357.1 (DUF3298 domain-containing protein); AQU81899.1 (Hypothetical protein); AQU81900.1 (Hypothetical protein); AQU81901.1 (Hypothetical protein); AQU85085.1 (Hypothetical protein); AQU81902.1 (Hypothetical protein); AQU82214.1 (Hypothetical protein); AQU82901.1 (Hypothetical protein); AQU82902.1 (Transcriptional regulator); AQU83866.1 (Hypothetical protein); AQU84423.1 (TIGR01666 family membrane protein)
Spore coat protein U, and Pertussis: AQU81899.1 (Hypothetical protein); AQU81900.1 (Hypothetical protein); AQU81901.1 (Hypothetical protein); AQU85085.1 (Hypothetical protein); AQU81902.1 (Hypothetical protein)
Mixed, incl. Fusaric acid resistance protein-like, and Transcription regulators MarR/SlyA-like: AQU81357.1 (DUF3298 domain-containing protein); AQU82214.1 (Hypothetical protein); AQU82901.1 (Hypothetical protein); AQU82902.1 (Transcriptional regulator); AQU83866.1 (Hypothetical protein); AQU84423.1 (TIGR01666 family membrane protein)
ATP-dependent protein folding chaperone, and Proteasome complex: groL (Chaperonin GroL); groES (Co-chaperone GroES); grpE (Nucleotide exchange factor GrpE); dnaK (Molecular chaperone DnaK); hslU (HslU--HslV peptidase ATPase subunit); hslV (HslU--HslV peptidase proteolytic subunit)
Mixed, incl. Mechanosensitive ion channel MscS, C-terminal, and Ribosome binding: AQU81727.1 (Hypothetical protein); AQU81819.1 (Hypothetical protein); AQU81820.1 (Hypothetical protein); AQU81821.1 (Hypothetical protein); AQU81823.1 (Mechanosensitive ion channel protein MscS)
Helix_turn_helix, Lux Regulon, and Quorum sensing: AQU81170.1 (Metallopeptidase); AQU81172.1 (DNA-binding response regulator); AQU81284.1 (Hypothetical protein); AQU81285.1 (Hypothetical protein); malT (Transcriptional regulator MalT); AQU82837.1 (Porin)
Protein transport across the cell outer membrane, and Pilus: AQU84489.1 (Hypothetical protein); AQU84490.1 (Hypothetical protein); AQU84491.1 (Curli production assembly/transport protein CsgG); AQU84492.1 (Curli production assembly protein CsgF); AQU85284.1 (Curli production assembly protein CsgE); AQU84493.1 (Helix-turn-helix transcriptional regulator)
Mixed, incl. Cytochrome complex assembly, and Oxidoreductase activity, acting on a sulfur group of donors, disulfide as acceptor: AQU81415.1 (Cation transporter); AQU81416.1 (Alanine acetyltransferase); AQU81418.1 (Hypothetical protein); AQU81419.1 (Hypothetical protein); AQU81420.1 (Hypothetical protein); AQU81421.1 (Hypothetical protein); AQU81422.1 (Hypothetical protein); AQU81423.1 (Hypothetical protein); AQU81424.1 (Hypothetical protein); AQU81425.1 (Hypothetical protein); msrA (Peptide-methionine (S)-S-oxide reductase); rlmL (23S rRNA (guanine(2445)-N(2))/(guanine(2069)-N(7))- methyltransferase); AQU81751.1 (Thioredoxin family protein); msrB (Peptide-methionine (R)-S-oxide reductase); AQU82397.1 (Phosphoglycolate phosphatase); AQU82400.1 (Hypothetical protein); AQU82401.1 (Hypothetical protein); AQU85124.1 (Hypothetical protein); msrA-2 (Peptide-methionine (S)-S-oxide reductase); AQU82403.1 (Derived by automated computational analysis using gene prediction meth); AQU83367.1 (Hypothetical protein); zipA (Cell division protein ZipA); smc (Chromosome segregation protein SMC); AQU83371.1 (C-type cytochrome biogenesis protein CcmI); AQU83372.1 (Cytochrome c-type biogenesis protein CcmH); AQU83373.1 (Thiol:disulfide interchange protein); AQU83374.1 (Cytochrome c-type biogenesis protein); ccmE (Cytochrome c biogenesis protein CcmE); AQU83376.1 (Heme exporter protein CcmD); ccmC (Heme ABC transporter permease); AQU83378.1 (Heme exporter protein CcmB); ccmA (Heme ABC transporter ATP-binding protein CcmA); AQU83380.1 (Hypothetical protein); AQU83381.1 (IMPACT family protein); AQU83521.1 (Bacterioferritin); AQU83522.1 ((2Fe-2S)-binding protein); AQU83523.1 (RDD family protein)
Mixed, incl. Oxidoreductase activity, acting on a sulfur group of donors, disulfide as acceptor, and Sister chromatid cohesion: AQU81415.1 (Cation transporter); AQU81416.1 (Alanine acetyltransferase); AQU81418.1 (Hypothetical protein); AQU81419.1 (Hypothetical protein); AQU81420.1 (Hypothetical protein); AQU81421.1 (Hypothetical protein); AQU81422.1 (Hypothetical protein); AQU81423.1 (Hypothetical protein); AQU81424.1 (Hypothetical protein); AQU81425.1 (Hypothetical protein); msrA (Peptide-methionine (S)-S-oxide reductase); rlmL (23S rRNA (guanine(2445)-N(2))/(guanine(2069)-N(7))- methyltransferase); AQU81751.1 (Thioredoxin family protein); msrB (Peptide-methionine (R)-S-oxide reductase); AQU82397.1 (Phosphoglycolate phosphatase); AQU82400.1 (Hypothetical protein); AQU82401.1 (Hypothetical protein); AQU85124.1 (Hypothetical protein); msrA-2 (Peptide-methionine (S)-S-oxide reductase); AQU82403.1 (Derived by automated computational analysis using gene prediction meth)
Mixed, incl. Peptide-methionine (S)-S-oxide reductase activity, and Peptidyl-serine acetylation: AQU81415.1 (Cation transporter); AQU81416.1 (Alanine acetyltransferase); AQU81418.1 (Hypothetical protein); AQU81419.1 (Hypothetical protein); AQU81420.1 (Hypothetical protein); AQU81421.1 (Hypothetical protein); AQU81422.1 (Hypothetical protein); AQU81423.1 (Hypothetical protein); AQU81424.1 (Hypothetical protein); AQU81425.1 (Hypothetical protein); rlmL (23S rRNA (guanine(2445)-N(2))/(guanine(2069)-N(7))- methyltransferase); AQU81751.1 (Thioredoxin family protein)
Mixed, incl. Peptide-methionine (S)-S-oxide reductase activity, and Peptidyl-serine acetylation: AQU81415.1 (Cation transporter); AQU81416.1 (Alanine acetyltransferase); AQU81418.1 (Hypothetical protein); AQU81419.1 (Hypothetical protein); AQU81420.1 (Hypothetical protein); AQU81421.1 (Hypothetical protein)
Peptide-methionine (S)-S-oxide reductase activity, and rRNA (guanine-N7)-methylation: AQU81422.1 (Hypothetical protein); AQU81423.1 (Hypothetical protein); AQU81424.1 (Hypothetical protein); AQU81425.1 (Hypothetical protein); rlmL (23S rRNA (guanine(2445)-N(2))/(guanine(2069)-N(7))- methyltransferase); AQU81751.1 (Thioredoxin family protein)
Mixed, incl. Surface antigen D15-like, and Phosphoglycolate phosphatase activity: AQU82397.1 (Phosphoglycolate phosphatase); AQU82400.1 (Hypothetical protein); AQU82401.1 (Hypothetical protein); AQU85124.1 (Hypothetical protein); AQU82403.1 (Derived by automated computational analysis using gene prediction meth)
Mixed, incl. Cytochrome complex assembly, and Ferritin-like domain: AQU83367.1 (Hypothetical protein); zipA (Cell division protein ZipA); smc (Chromosome segregation protein SMC); AQU83371.1 (C-type cytochrome biogenesis protein CcmI); AQU83372.1 (Cytochrome c-type biogenesis protein CcmH); AQU83373.1 (Thiol:disulfide interchange protein); AQU83374.1 (Cytochrome c-type biogenesis protein); ccmE (Cytochrome c biogenesis protein CcmE); AQU83376.1 (Heme exporter protein CcmD); ccmC (Heme ABC transporter permease); AQU83378.1 (Heme exporter protein CcmB); ccmA (Heme ABC transporter ATP-binding protein CcmA); AQU83380.1 (Hypothetical protein); AQU83381.1 (IMPACT family protein); AQU83521.1 (Bacterioferritin); AQU83522.1 ((2Fe-2S)-binding protein); AQU83523.1 (RDD family protein)
Cytochrome complex assembly, and RecF/RecN/SMC N terminal domain: smc (Chromosome segregation protein SMC); AQU83371.1 (C-type cytochrome biogenesis protein CcmI); AQU83372.1 (Cytochrome c-type biogenesis protein CcmH); AQU83373.1 (Thiol:disulfide interchange protein); AQU83374.1 (Cytochrome c-type biogenesis protein); ccmE (Cytochrome c biogenesis protein CcmE); AQU83376.1 (Heme exporter protein CcmD); ccmC (Heme ABC transporter permease); AQU83378.1 (Heme exporter protein CcmB); ccmA (Heme ABC transporter ATP-binding protein CcmA); AQU83380.1 (Hypothetical protein); AQU83381.1 (IMPACT family protein)
Cytochrome c-type biogenesis: AQU83374.1 (Cytochrome c-type biogenesis protein); ccmE (Cytochrome c biogenesis protein CcmE); AQU83376.1 (Heme exporter protein CcmD); ccmC (Heme ABC transporter permease); AQU83378.1 (Heme exporter protein CcmB); ccmA (Heme ABC transporter ATP-binding protein CcmA)
Mixed, incl. Radical SAM superfamily, and lysyl-tRNA aminoacylation: AQU85097.1 (EF-P beta-lysylation protein EpmB); AQU81984.1 (Elongation factor P lysine(34) lysyltransferase); AQU82914.1 (Transporting ATPase); AQU82915.1 (MATE family efflux transporter); AQU82916.1 (Hypothetical protein)
Mostly uncharacterized, incl. Glutamine amidotransferases class-II, and Peptidase S9, prolyl oligopeptidase, catalytic domain: AQU82497.1 (Serine/threonine protein kinase); AQU82501.1 (Osmoprotectant uptake system permease); AQU82502.1 (ABC transporter); AQU82503.1 (ABC transporter permease); AQU82504.1 (ABC transporter substrate-binding protein); AQU82515.1 (Hypothetical protein); AQU82517.1 (Hypothetical protein); AQU82576.1 (Hypothetical protein); AQU82578.1 (MBL fold metallo-hydrolase); AQU82946.1 (Class II glutamine amidotransferase); AQU82947.1 (Hypothetical protein); AQU82948.1 (S9 family peptidase); AQU84786.1 (Hypothetical protein)
Mixed, incl. Glutamine amidotransferases class-II, and Peptidase S9, prolyl oligopeptidase, catalytic domain: AQU82515.1 (Hypothetical protein); AQU82517.1 (Hypothetical protein); AQU82576.1 (Hypothetical protein); AQU82578.1 (MBL fold metallo-hydrolase); AQU82946.1 (Class II glutamine amidotransferase); AQU82947.1 (Hypothetical protein); AQU82948.1 (S9 family peptidase)
Mixed, incl. Protein kinase domain, and Modified amino acid transmembrane transporter activity: AQU82497.1 (Serine/threonine protein kinase); AQU82501.1 (Osmoprotectant uptake system permease); AQU82502.1 (ABC transporter); AQU82503.1 (ABC transporter permease); AQU82504.1 (ABC transporter substrate-binding protein)
Mixed, incl. Regulation of nitrogen utilization, and Response to copper ion: glnD ([protein-PII] uridylyltransferase); AQU84273.1 (Transcriptional regulator); AQU84274.1 (Ammonium transporter); AQU84275.1 (Transcriptional regulator); AQU84276.1 (Hypothetical protein); AQU84277.1 (Hypothetical protein); AQU84880.1 (Copper resistance protein); AQU84962.1 (Preprotein translocase subunit SecA); AQU84963.1 (acyl-CoA thioesterase); AQU84964.1 (Short-chain fatty acid transporter); AQU84965.1 (MATE family efflux transporter); AQU84966.1 (Ferredoxin); AQU84968.1 (SAM-dependent methyltransferase); AQU84969.1 (QacE family quaternary ammonium compound efflux SMR transporter); glnE (Bifunctional glutamine synthetase adenylyltransferase/deadenyltransfer); AQU84972.1 (Transporter)
Mixed, incl. Response to copper ion, and GlnD PII-uridylyltransferase: AQU84880.1 (Copper resistance protein); AQU84962.1 (Preprotein translocase subunit SecA); AQU84963.1 (acyl-CoA thioesterase); AQU84964.1 (Short-chain fatty acid transporter); AQU84965.1 (MATE family efflux transporter); AQU84966.1 (Ferredoxin); AQU84968.1 (SAM-dependent methyltransferase); AQU84969.1 (QacE family quaternary ammonium compound efflux SMR transporter); glnE (Bifunctional glutamine synthetase adenylyltransferase/deadenyltransfer); AQU84972.1 (Transporter)
Mixed, incl. Short chain fatty acid transporter AtoE, and Voltage-dependent channel domain superfamily: AQU84962.1 (Preprotein translocase subunit SecA); AQU84963.1 (acyl-CoA thioesterase); AQU84964.1 (Short-chain fatty acid transporter); AQU84965.1 (MATE family efflux transporter); AQU84966.1 (Ferredoxin)
Regulation of nitrogen utilization, and Cation channel activity: glnD ([protein-PII] uridylyltransferase); AQU84273.1 (Transcriptional regulator); AQU84274.1 (Ammonium transporter); AQU84275.1 (Transcriptional regulator); AQU84276.1 (Hypothetical protein); AQU84277.1 (Hypothetical protein)
Mixed, incl. Elongation factor G C-terminus, and Aromatic amino acid transport: AQU83044.1 (EamA family transporter); AQU83045.1 (Selenoprotein W-like protein); AQU83047.1 (Hypothetical protein); AQU83048.1 (Energy-dependent translational throttle protein EttA); AQU84647.1 (Sodium-dependent transporter); AQU84648.1 (GTP-binding protein TypA); AQU84742.1 (Hypothetical protein); AQU84745.1 (Hypothetical protein)
Mostly uncharacterized, incl. Leucyltransferase activity, and Peptidase M48: AQU81555.1 (Glycosyl transferase); AQU81559.1 (Hypothetical protein); AQU81725.1 (Peptidylprolyl isomerase); AQU81726.1 (Hypothetical protein); bpt (Arginyltransferase); aat (leucyl/phenylalanyl-tRNA--protein transferase); AQU81741.1 (Cell division protein FtsK); htpX (Zinc metalloprotease HtpX); AQU81799.1 (Tail-specific protease); AQU81800.1 (M18 family aminopeptidase); AQU82193.1 (Peptidase S8); AQU82194.1 (Hypothetical protein); AQU85109.1 (Hypothetical protein); AQU82195.1 (Hypothetical protein); AQU82196.1 (LemA family protein); AQU82197.1 (Peptidase); trmJ (RNA methyltransferase); AQU82283.1 (Exlusion protein FxsA); srkA (Stress response serine/threonine protein kinase YihE); AQU83037.1 (ABC transporter permease); AQU83038.1 (ABC transporter ATP-binding protein); AQU85168.1 (Arylesterase); AQU83184.1 (Glyoxalase); AQU83186.1 (Hypothetical protein); AQU83918.1 (Hypothetical protein); AQU83975.1 (Hypothetical protein)
Mostly uncharacterized, incl. Leucyltransferase activity, and TSP type-3 repeat: AQU81555.1 (Glycosyl transferase); AQU81725.1 (Peptidylprolyl isomerase); AQU81726.1 (Hypothetical protein); bpt (Arginyltransferase); aat (leucyl/phenylalanyl-tRNA--protein transferase); AQU81741.1 (Cell division protein FtsK); AQU81799.1 (Tail-specific protease); AQU81800.1 (M18 family aminopeptidase); srkA (Stress response serine/threonine protein kinase YihE); AQU83037.1 (ABC transporter permease); AQU83038.1 (ABC transporter ATP-binding protein); AQU85168.1 (Arylesterase); AQU83184.1 (Glyoxalase); AQU83186.1 (Hypothetical protein); AQU83918.1 (Hypothetical protein); AQU83975.1 (Hypothetical protein)
Mixed, incl. Leucyltransferase activity, and TSP type-3 repeat: AQU81555.1 (Glycosyl transferase); bpt (Arginyltransferase); aat (leucyl/phenylalanyl-tRNA--protein transferase); AQU81741.1 (Cell division protein FtsK); AQU81799.1 (Tail-specific protease); AQU81800.1 (M18 family aminopeptidase); AQU83037.1 (ABC transporter permease); AQU83038.1 (ABC transporter ATP-binding protein); AQU85168.1 (Arylesterase); AQU83918.1 (Hypothetical protein); AQU83975.1 (Hypothetical protein)
Mixed, incl. Leucyltransferase activity, and TSP type-3 repeat: bpt (Arginyltransferase); aat (leucyl/phenylalanyl-tRNA--protein transferase); AQU81741.1 (Cell division protein FtsK); AQU81799.1 (Tail-specific protease); AQU81800.1 (M18 family aminopeptidase); AQU83975.1 (Hypothetical protein)
Mixed, incl. MacB, ATP-binding domain, and Six-hairpin glycosidase superfamily: AQU81555.1 (Glycosyl transferase); AQU83037.1 (ABC transporter permease); AQU83038.1 (ABC transporter ATP-binding protein); AQU85168.1 (Arylesterase); AQU83918.1 (Hypothetical protein)
ATP-dependent peptidase activity, and DNA condensation: AQU82509.1 (Peptidylprolyl isomerase); AQU82510.1 (DNA-binding protein HU); lon (Endopeptidase La); clpX (ATP-dependent protease ATP-binding subunit ClpX); clpP (ATP-dependent Clp endopeptidase, proteolytic subunit ClpP)
Mixed, incl. Protein refolding, and Aminoglycoside phosphotransferase: AQU81725.1 (Peptidylprolyl isomerase); AQU81726.1 (Hypothetical protein); srkA (Stress response serine/threonine protein kinase YihE); AQU83184.1 (Glyoxalase); AQU83186.1 (Hypothetical protein)
Mixed, incl. MamQ/LemA, and Interstrand cross-link repair: AQU82193.1 (Peptidase S8); AQU82194.1 (Hypothetical protein); AQU85109.1 (Hypothetical protein); AQU82195.1 (Hypothetical protein); AQU82196.1 (LemA family protein); AQU82197.1 (Peptidase)
Mixed, incl. Phosphate ion transport, and Organic phosphonate transport: AQU81286.1 (Hypothetical protein); AQU81287.1 (Hypothetical protein); AQU81288.1 (Hypothetical protein); AQU81289.1 (Hypothetical protein); AQU81333.1 (Mechanosensitive ion channel protein MscS); AQU81334.1 (Thioesterase); AQU81434.1 (MFS transporter); AQU81638.1 (Hypothetical protein); AQU81640.1 (Hypothetical protein); AQU81641.1 (Bleomycin resistance protein); AQU81642.1 (Methyltransferase); AQU81643.1 (MFS transporter); AQU81881.1 (Hypothetical protein); B2G49_05940 (Oxidoreductase); AQU85119.1 (ABC transporter substrate-binding protein); AQU82440.1 (Integrase); AQU82450.1 (AlpA family transcriptional regulator); AQU82454.1 (Hypothetical protein); AQU82459.1 (Hypothetical protein); AQU85129.1 (Single-stranded DNA-binding protein); AQU82460.1 (Exonuclease); AQU82931.1 (Hypothetical protein); AQU82932.1 (MFS transporter); AQU82933.1 (Type I glyceraldehyde-3-phosphate dehydrogenase); pstB (Phosphate ABC transporter ATP-binding protein); AQU82935.1 (Phosphate ABC transporter, permease protein PstA); AQU82936.1 (Phosphate ABC transporter permease subunit PstC); AQU82937.1 (Phosphonate ABC transporter substrate-binding protein); AQU85164.1 (Hypothetical protein); AQU82938.1 (Bcr/CflA family drug resistance efflux transporter); AQU83179.1 (Hypothetical protein); AQU85179.1 (Hypothetical protein); AQU83357.1 (Transposase); AQU83360.1 (Phosphate permease); AQU83361.1 (TIGR00153 family protein); AQU83362.1 (Adenylate cyclase); AQU83363.1 (Ion transporter); AQU83556.1 (Exopolyphosphatase); AQU84015.1 (Sodium:solute symporter); AQU84266.1 (Phosphonate ABC transporter substrate-binding protein); phnC (Phosphonate ABC transporter ATP-binding protein); AQU84268.1 (Phosphonate ABC transporter, permease protein PhnE); AQU84269.1 (Phosphonate ABC transporter, permease protein PhnE); AQU85264.1 (Hypothetical protein); AQU84406.1 (Phosphate ABC transporter substrate-binding protein); AQU84407.1 (ABC transporter permease); AQU84408.1 (Phosphate ABC transporter, permease protein PstA); pstB-2 (Phosphate ABC transporter ATP-binding protein); AQU84410.1 (Phosphate transport system regulatory protein PhoU); AQU85298.1 (Hypothetical protein); AQU84787.1 (Phosphonate ABC transporter substrate-binding protein); phnC-2 (Phosphonate ABC transporter ATP-binding protein); AQU84789.1 (Phosphonate ABC transporter, permease protein PhnE); AQU84790.1 (Phosphonate ABC transporter, permease protein PhnE); AQU84791.1 (Alpha-ribazole phosphatase); AQU84792.1 (Glycoside hydrolase); AQU84793.1 (Hypothetical protein); AQU84794.1 (Antibiotic biosynthesis monooxygenase); ppk (Polyphosphate kinase 1)
Mixed, incl. Phosphate ion transport, and Organic phosphonate transport: AQU81333.1 (Mechanosensitive ion channel protein MscS); AQU81334.1 (Thioesterase); AQU81638.1 (Hypothetical protein); AQU81640.1 (Hypothetical protein); AQU81641.1 (Bleomycin resistance protein); AQU81642.1 (Methyltransferase); AQU81643.1 (MFS transporter); AQU81881.1 (Hypothetical protein); B2G49_05940 (Oxidoreductase); AQU85119.1 (ABC transporter substrate-binding protein); AQU82440.1 (Integrase); AQU82450.1 (AlpA family transcriptional regulator); AQU82454.1 (Hypothetical protein); AQU82459.1 (Hypothetical protein); AQU85129.1 (Single-stranded DNA-binding protein); AQU82460.1 (Exonuclease); AQU82931.1 (Hypothetical protein); AQU82932.1 (MFS transporter); AQU82933.1 (Type I glyceraldehyde-3-phosphate dehydrogenase); pstB (Phosphate ABC transporter ATP-binding protein); AQU82935.1 (Phosphate ABC transporter, permease protein PstA); AQU82936.1 (Phosphate ABC transporter permease subunit PstC); AQU82937.1 (Phosphonate ABC transporter substrate-binding protein); AQU85164.1 (Hypothetical protein); AQU82938.1 (Bcr/CflA family drug resistance efflux transporter); AQU83179.1 (Hypothetical protein); AQU85179.1 (Hypothetical protein); AQU83556.1 (Exopolyphosphatase); AQU84015.1 (Sodium:solute symporter); AQU84266.1 (Phosphonate ABC transporter substrate-binding protein); phnC (Phosphonate ABC transporter ATP-binding protein); AQU84268.1 (Phosphonate ABC transporter, permease protein PhnE); AQU84269.1 (Phosphonate ABC transporter, permease protein PhnE); AQU85264.1 (Hypothetical protein); AQU84406.1 (Phosphate ABC transporter substrate-binding protein); AQU84407.1 (ABC transporter permease); AQU84408.1 (Phosphate ABC transporter, permease protein PstA); pstB-2 (Phosphate ABC transporter ATP-binding protein); AQU84410.1 (Phosphate transport system regulatory protein PhoU); AQU85298.1 (Hypothetical protein); AQU84787.1 (Phosphonate ABC transporter substrate-binding protein); phnC-2 (Phosphonate ABC transporter ATP-binding protein); AQU84789.1 (Phosphonate ABC transporter, permease protein PhnE); AQU84790.1 (Phosphonate ABC transporter, permease protein PhnE); AQU84791.1 (Alpha-ribazole phosphatase); AQU84792.1 (Glycoside hydrolase); AQU84793.1 (Hypothetical protein); AQU84794.1 (Antibiotic biosynthesis monooxygenase); ppk (Polyphosphate kinase 1)
Mixed, incl. Phosphate ion transport, and Organic phosphonate transport: B2G49_05940 (Oxidoreductase); AQU85119.1 (ABC transporter substrate-binding protein); AQU82931.1 (Hypothetical protein); AQU82932.1 (MFS transporter); AQU82933.1 (Type I glyceraldehyde-3-phosphate dehydrogenase); pstB (Phosphate ABC transporter ATP-binding protein); AQU82935.1 (Phosphate ABC transporter, permease protein PstA); AQU82936.1 (Phosphate ABC transporter permease subunit PstC); AQU82937.1 (Phosphonate ABC transporter substrate-binding protein); AQU85164.1 (Hypothetical protein); AQU82938.1 (Bcr/CflA family drug resistance efflux transporter); AQU83556.1 (Exopolyphosphatase); AQU84266.1 (Phosphonate ABC transporter substrate-binding protein); phnC (Phosphonate ABC transporter ATP-binding protein); AQU84268.1 (Phosphonate ABC transporter, permease protein PhnE); AQU84269.1 (Phosphonate ABC transporter, permease protein PhnE); AQU85264.1 (Hypothetical protein); AQU84406.1 (Phosphate ABC transporter substrate-binding protein); AQU84407.1 (ABC transporter permease); AQU84408.1 (Phosphate ABC transporter, permease protein PstA); pstB-2 (Phosphate ABC transporter ATP-binding protein); AQU84410.1 (Phosphate transport system regulatory protein PhoU); AQU85298.1 (Hypothetical protein); AQU84787.1 (Phosphonate ABC transporter substrate-binding protein); phnC-2 (Phosphonate ABC transporter ATP-binding protein); AQU84789.1 (Phosphonate ABC transporter, permease protein PhnE); AQU84790.1 (Phosphonate ABC transporter, permease protein PhnE); AQU84791.1 (Alpha-ribazole phosphatase); AQU84792.1 (Glycoside hydrolase); AQU84793.1 (Hypothetical protein); AQU84794.1 (Antibiotic biosynthesis monooxygenase); ppk (Polyphosphate kinase 1)
Mixed, incl. Phosphate ion transport, and Organic phosphonate transport: B2G49_05940 (Oxidoreductase); AQU85119.1 (ABC transporter substrate-binding protein); AQU82931.1 (Hypothetical protein); AQU82932.1 (MFS transporter); AQU82933.1 (Type I glyceraldehyde-3-phosphate dehydrogenase); pstB (Phosphate ABC transporter ATP-binding protein); AQU82935.1 (Phosphate ABC transporter, permease protein PstA); AQU82936.1 (Phosphate ABC transporter permease subunit PstC); AQU82937.1 (Phosphonate ABC transporter substrate-binding protein); AQU85164.1 (Hypothetical protein); AQU82938.1 (Bcr/CflA family drug resistance efflux transporter); AQU83556.1 (Exopolyphosphatase); AQU84266.1 (Phosphonate ABC transporter substrate-binding protein); phnC (Phosphonate ABC transporter ATP-binding protein); AQU84268.1 (Phosphonate ABC transporter, permease protein PhnE); AQU84269.1 (Phosphonate ABC transporter, permease protein PhnE); AQU85264.1 (Hypothetical protein); AQU84406.1 (Phosphate ABC transporter substrate-binding protein); AQU84407.1 (ABC transporter permease); AQU84408.1 (Phosphate ABC transporter, permease protein PstA); pstB-2 (Phosphate ABC transporter ATP-binding protein); AQU84410.1 (Phosphate transport system regulatory protein PhoU); AQU84787.1 (Phosphonate ABC transporter substrate-binding protein); phnC-2 (Phosphonate ABC transporter ATP-binding protein); AQU84789.1 (Phosphonate ABC transporter, permease protein PhnE); AQU84790.1 (Phosphonate ABC transporter, permease protein PhnE); ppk (Polyphosphate kinase 1)
